One subsystem of EMBL GEMs Paenibacillus dendritiformis C454, a genome-scale metabolic model of Paenibacillus dendritiformis C454: 4 reactions and 3 genes.
The model file names no subsystems; reactions are grouped by the subsystem or pathway that their identifiers have in BiGG, VMH, KEGG or MetaCyc, so a group may be only a fragment of its pathway.

reaction | equation | compartment | EC | gene rule | PMID
Betaine-aldehyde dehydrogenase | Betaine aldehyde + H2O + NAD+ -> Glycine betaine + 2 H+ + NADH | cytosol | 1.2.1.8 | WP_006679153.1 | -
Betaine-homocysteine S-methyltransferase | Glycine betaine + L-Homocysteine -> L-Methionine + N,N-Dimethylglycine | cytosol | 2.1.1.5 | - | -
DMGDH | FAD + H2O + N,N-Dimethylglycine <-> FADH2 + Formaldehyde + Sarcosine | cytosol | - | - | -
Glycine-cleavage complex | Glycine + H+ + Lipoylprotein -> CO2 + S Aminomethyldihydrolipoylprotein | cytosol | 1.4.4.2 | WP_006677883.1 and WP_006677884.1 | -

Genes: WP_006679153.1, WP_006677883.1, WP_006677884.1

Subsystem: Glycine, serine and threonine metabolism